Organism: Eurystomus gularis. Proteins placed by automatic annotation (unreviewed entries).

Sub-pathway: pyridoxal 5'-phosphate from pyridoxal
Step 1 of 1: pyridoxal kinase (EC 2.7.1.35). Genes: Pdxk (EURGUL_R14270, A0A7L4D6F2)
  pyridoxal + ATP = pyridoxal 5'-phosphate + ADP + H(+) [RHEA:10224]
  pyridoxine + ATP = pyridoxine 5'-phosphate + ADP + H(+) [RHEA:25108]
  pyridoxamine + ATP = pyridoxamine 5'-phosphate + ADP + H(+) [RHEA:25104]

Not placed at a step:
Other members. Genes: Pnpo (EURGUL_R02111, A0A7L4DR05)

Pathway: pyridoxal 5'-phosphate salvage (cofactor metabolism) in Eurystomus gularis.
